L-valine biosynthesis in Sideroxydans lithotrophicus ES-1

Class: Amino-acid biosynthesis. Proteins placed by automatic annotation (unreviewed entries).

Sub-pathway: L-valine from pyruvate
Step 1 of 4: acetolactate synthase (EC 2.2.1.6). Genes: Slit_2403 (D5CMF7), Slit_2404 (D5CMF8)
  2 pyruvate + H(+) = (2S)-2-acetolactate + CO2 [RHEA:25249]
Step 2 of 4: ketol-acid reductoisomerase (NADP(+)) (EC 1.1.1.86); ketol-acid reductoisomerase [NAD(P)(+)] (EC 1.1.1.383). Genes: ilvC (Slit_2402, D5CMF6)
  (2R)-2,3-dihydroxy-3-methylbutanoate + NADP(+) = (2S)-2-acetolactate + NADPH + H(+) [RHEA:22068]
  (2R,3R)-2,3-dihydroxy-3-methylpentanoate + NADP(+) = (S)-2-ethyl-2-hydroxy-3-oxobutanoate + NADPH + H(+) [RHEA:13493]
Step 3 of 4: dihydroxy-acid dehydratase (EC 4.2.1.9). Genes: ilvD (Slit_2696, D5CP00)
  (2R)-2,3-dihydroxy-3-methylbutanoate = 3-methyl-2-oxobutanoate + H2O [RHEA:24809]
  (2R,3R)-2,3-dihydroxy-3-methylpentanoate = (S)-3-methyl-2-oxopentanoate + H2O [RHEA:27694]
Step 4 of 4: branched-chain-amino-acid transaminase (EC 2.6.1.42). Genes: ilvE (Slit_2098, D5CU14)
  L-valine + 2-oxoglutarate = 3-methyl-2-oxobutanoate + L-glutamate [RHEA:24813]
  L-leucine + 2-oxoglutarate = 4-methyl-2-oxopentanoate + L-glutamate [RHEA:18321]
  L-isoleucine + 2-oxoglutarate = (S)-3-methyl-2-oxopentanoate + L-glutamate [RHEA:24801]
